Organism: Microvirgula aerodenitrificans BE2.4, genome GCF_003051865.1 (Betaproteobacteria); 40 of 67 orthologous groups of one pathway present.

- DusA, tRNA-dihydrouridine synthase (COG0042; EC 1.3.1.91): DAI18_RS07415 (WP_107889056.1, 331 aa), DAI18_RS12745 (WP_036386247.1, 316 aa), DAI18_RS14195 (WP_107889735.1, 322 aa)
  (1) 5,6-dihydrouridine(20) in tRNA + NADP(+) = uridine(20) in tRNA + NADPH + H(+). (2) 5,6-dihydrouridine(20) in tRNA + NAD(+) = uridine(20) in tRNA + NADH + H(+)
- MiaA, tRNA A37 N6-isopentenylltransferase MiaA (COG0324; EC 2.5.1.75): DAI18_RS02860 (WP_028500025.1, 311 aa)
  adenosine(37) in tRNA + dimethylallyl diphosphate = N(6)-dimethylallyladenosine(37) in tRNA + diphosphate
- MiaB, tRNA A37 methylthiotransferase MiaB (COG0621; EC 2.8.4.3): DAI18_RS04780 (WP_107888843.1, 444 aa)
  N(6)-dimethylallyladenosine(37) in tRNA + (sulfur carrier)-SH + AH2 + 2 S-adenosyl-L-methionine = 2-methylsulfanyl-N(6)-dimethylallyladenosine(37) in tRNA + (sulfur carrier)-H + 5'-deoxyadenosine + L-methionine + A + S-adenosyl-L-homocysteine + 2 H(+)
- TsaB, tRNA A37 threonylcarbamoyladenosine modification protein TsaB (COG1214): DAI18_RS03825 (WP_107888778.1, 222 aa)
- TsaC, tRNA A37 threonylcarbamoyladenosine synthetase subunit TsaC/SUA5/YrdC (COG0009; EC 2.7.7.87): DAI18_RS06325 (WP_028498672.1, 185 aa), DAI18_RS15490 (WP_028499187.1, 210 aa)
  L-threonine + hydrogencarbonate + ATP = L-threonylcarbamoyladenylate + diphosphate + H2O
- TsaD, tRNA A37 threonylcarbamoyltransferase TsaD (COG0533; EC 2.3.1.234): DAI18_RS10440 (WP_028497657.1, 344 aa)
  L-threonylcarbamoyladenylate + adenosine(37) in tRNA = N(6)-L-threonylcarbamoyladenosine(37) in tRNA + AMP + H(+)
- TsaE, tRNA A37 threonylcarbamoyladenosine biosynthesis protein TsaE (COG0802): DAI18_RS10190 (WP_028497612.1, 155 aa)
- TcdA, tRNA A37 threonylcarbamoyladenosine dehydratase (COG1179): DAI18_RS06245 (WP_051528733.1, 279 aa)
- Bud32, tRNA A37 threonylcarbamoyltransferase component Bud32 (COG3642): DAI18_RS13535 (WP_107889680.1, 270 aa)
- TrmB, tRNA G46 N7-methylase TrmB (COG0220; EC 2.1.1.33): DAI18_RS04420 (WP_028498095.1, 232 aa)
  guanosine(46) in tRNA + S-adenosyl-L-methionine = N(7)-methylguanosine(46) in tRNA + S-adenosyl-L-homocysteine
- TrmD, tRNA G37 N-methylase TrmD (COG0336; EC 2.1.1.228): DAI18_RS04570 (WP_028498122.1, 255 aa)
  guanosine(37) in tRNA + S-adenosyl-L-methionine = N(1)-methylguanosine(37) in tRNA + S-adenosyl-L-homocysteine + H(+)
- MnmA, tRNA U34 2-thiouridine synthase MnmA/TrmU, contains the PP-loop ATPase domain (COG0482; EC 2.8.1.13): DAI18_RS13480 (WP_028498911.1, 358 aa)
  S-sulfanyl-L-cysteinyl-[protein] + uridine(34) in tRNA + AH2 + ATP = 2-thiouridine(34) in tRNA + L-cysteinyl-[protein] + A + AMP + diphosphate + H(+)
- MnmC, tRNA U34 5-methylaminomethyl-2-thiouridine-forming methyltransferase MnmC (COG4121; EC 2.1.1.61): DAI18_RS02775 (WP_107890269.1, 628 aa)
  5-aminomethyl-2-thiouridine(34) in tRNA + S-adenosyl-L-methionine = 5-methylaminomethyl-2-thiouridine(34) in tRNA + S-adenosyl-L-homocysteine + H(+)
- MnmE, tRNA U34 5-carboxymethylaminomethyl modifying GTPase MnmE/TrmE (COG0486): DAI18_RS06915 (WP_028500706.1, 452 aa)
- MnmG, tRNA U34 5-carboxymethylaminomethyl modifying enzyme MnmG/GidA (COG0445): DAI18_RS08185 (WP_028499248.1, 632 aa)
- PcnB, tRNA nucleotidyltransferase/poly(A) polymerase (COG0617; EC 2.7.7.72): DAI18_RS00410 (WP_028498258.1, 406 aa), DAI18_RS00465 (WP_028498250.1, 449 aa)
  a tRNA precursor + 2 CTP + ATP = a tRNA with a 3' CCA end + 3 diphosphate
- QueC, 7-cyano-7-deazaguanine synthase (queuosine biosynthesis) (COG0603; EC 6.3.4.20): DAI18_RS15680 (WP_028500137.1, 225 aa)
  7-carboxy-7-carbaguanine + NH4(+) + 2 ATP = 7-cyano-7-carbaguanine + 2 AMP + 2 diphosphate + 2 H(+)
- QueD, 6-pyruvoyl-tetrahydropterin synthase (COG0720; EC 4.1.2.50): DAI18_RS20225 (WP_233495299.1, 109 aa)
  7,8-dihydroneopterin 3'-triphosphate + H2O = 6-carboxy-5,6,7,8-tetrahydropterin + triphosphate + acetaldehyde + 2 H(+)
- QueE, 7-carboxy-7-deazaguanine synthase NrdG/QueE (COG0602; EC:4.3.99.3): DAI18_RS15690 (WP_107889884.1, 209 aa)
  6-carboxy-5,6,7,8-tetrahydropterin + H(+) = 7-carboxy-7-carbaguanine + NH4(+)
- QueFC, NADPH-dependent 7-cyano-7-deazaguanine reductase QueF, C-terminal domain (COG0780; EC 1.7.1.13): DAI18_RS15695 (WP_028500139.1, 145 aa)
  7-aminomethyl-7-carbaguanine + 2 NADP(+) = 7-cyano-7-carbaguanine + 2 NADPH + 3 H(+)
- QueG, Epoxyqueuosine reductase QueG (queuosine biosynthesis) (COG1600; EC 1.17.99.6): DAI18_RS10195 (WP_107889369.1, 368 aa)
  epoxyqueuosine(34) in tRNA + AH2 = queuosine(34) in tRNA + A + H2O
- SelU, tRNA 2-selenouridine synthase SelU, contains rhodanese domain (COG2603; EC 2.5.1.-): DAI18_RS01735 (WP_051528697.1, 359 aa)
- SpoU, tRNA G18 (ribose-2'-O)-methylase SpoU (COG0566; EC 2.1.1.34): DAI18_RS01895 (WP_028498435.1, 257 aa), DAI18_RS03480 (WP_107888752.1, 248 aa)
  guanosine(18) in tRNA + S-adenosyl-L-methionine = 2'-O-methylguanosine(18) in tRNA + S-adenosyl-L-homocysteine + H(+)
- TadA, tRNA(Arg) A34 adenosine deaminase TadA (COG0590; EC 3.5.4.33): DAI18_RS11210 (WP_107889449.1, 177 aa), DAI18_RS14965 (WP_159076053.1, 140 aa)
  adenosine(34) in tRNA + H2O + H(+) = inosine(34) in tRNA + NH4(+)
- RluF, tRNA(Tyr)-35 pseudouridylate synthase RluF (COG1187): DAI18_RS04520 (WP_107888826.1, 216 aa), DAI18_RS06225 (WP_107888949.1, 235 aa), DAI18_RS07460 (WP_036386099.1, 247 aa), DAI18_RS08705 (WP_107889195.1, 244 aa), DAI18_RS19720 (WP_107889550.1, 831 aa)
- Tgt, Queuine/archaeosine tRNA-ribosyltransferase (COG0343; EC 2.4.2.29): DAI18_RS03030 (WP_028499998.1, 370 aa)
  7-aminomethyl-7-carbaguanine + guanosine(34) in tRNA = 7-aminomethyl-7-carbaguanosine(34) in tRNA + guanine
- TilS, tRNA(Ile)-lysidine synthase TilS/MesJ or tRNA-C32 2-thiocytidine synthase TtcA (COG0037; EC 6.3.4.19;EC 2.8.1.-): DAI18_RS00980 (WP_107888560.1, 449 aa), DAI18_RS03640 (WP_107888769.1, 326 aa)
  cytidine(34) in tRNA(Ile2) + L-lysine + ATP = lysidine(34) in tRNA(Ile2) + AMP + diphosphate + H(+)
- Trm4, tRNA-C34 or C48 C5-methylase Trm4/Trm9 (COG0144; EC:2.1.1.229;EC 2.1.1.-): DAI18_RS05685 (WP_028498567.1, 412 aa), DAI18_RS09610 (WP_051529014.1, 444 aa)
  5-(carboxymethyl)uridine(34) in tRNA + S-adenosyl-L-methionine = 5-(2-methoxy-2-oxoethyl)uridine(34) in tRNA + S-adenosyl-L-homocysteine
- Trm7, tRNA-C32/G34 (ribose-2'-O)-methylase Trm7 (COG0293; EC 2.1.1.205): DAI18_RS04635 (WP_107888833.1, 205 aa)
  cytidine(32)/guanosine(34) in tRNA + 2 S-adenosyl-L-methionine = 2'-O-methylcytidine(32)/2'-O-methylguanosine(34) in tRNA + 2 S-adenosyl-L-homocysteine + 2 H(+)
- TrmA, tRNA/tmRNA/rRNA uracil-C5-methylase, TrmA/RlmC/RlmD family (COG2265; EC 2.1.1.35;EC 2.1.1.189;EC 2.1.1.190): DAI18_RS13910 (WP_107889709.1, 509 aa), DAI18_RS15975 (WP_107889908.1, 266 aa)
  uridine(54) in tRNA + S-adenosyl-L-methionine = 5-methyluridine(54) in tRNA + S-adenosyl-L-homocysteine + H(+); uridine(747) in 23S rRNA + S-adenosyl-L-methionine = 5-methyluridine(747) in 23S rRNA + S-adenosyl-L-homocysteine + H(+); uridine(1939) in 23S rRNA + S-adenosyl-L-methionine = 5-methyluridine(1939) in 23S rRNA + S-adenosyl-L-homocysteine + H(+)
- TrmJ, tRNA-C32,U32 (ribose-2'-O)-methylase TrmJ or a related methyltransferase (COG0565; EC 2.1.1.200): DAI18_RS04470 (WP_028498104.1, 253 aa)
  (1) cytidine(32) in tRNA + S-adenosyl-L-methionine = 2'-O-methylcytidine(32) in tRNA + S-adenosyl-L-homocysteine + H(+). (2) uridine(32) in tRNA + S-adenosyl-L-methionine = 2'-O-methyluridine(32) in tRNA + S-adenosyl-L-homocysteine + H(+)
- Dcm, tRNA-C38 C5-methylase DNMT2/TRDMT1 (COG0270; EC 2.1.1.204): DAI18_RS18025 (WP_107890122.1, 521 aa), DAI18_RS18325 (WP_107890172.1, 607 aa)
  cytidine(38) in tRNA + S-adenosyl-L-methionine = 5-methylcytidine(38) in tRNA + S-adenosyl-L-homocysteine + H(+)
- CmoM, tRNA-U34 5-carboxymethoxyuridine methylase CmoM (COG2227; EC:2.1.1.-): DAI18_RS02790 (WP_028500694.1, 233 aa), DAI18_RS08290 (WP_051528850.1, 421 aa), DAI18_RS10900 (WP_159075997.1, 196 aa), DAI18_RS17060 (WP_107890012.1, 283 aa)
- TapT, tRNA-U47 aminocarboxypropyltransferase TapT (COG1187; EC:2.5.1.25): DAI18_RS04520 (WP_107888826.1, 216 aa), DAI18_RS06225 (WP_107888949.1, 235 aa), DAI18_RS07460 (WP_036386099.1, 247 aa), DAI18_RS08705 (WP_107889195.1, 244 aa), DAI18_RS19720 (WP_107889550.1, 831 aa)
  a uridine in tRNA + S-adenosyl-L-methionine = a 3-[(3S)-3-amino-3-carboxypropyl]uridine in tRNA + S-methyl-5'-thioadenosine + H(+)
- TrmL, tRNA(Leu) C34 or U34 (ribose-2'-O)-methylase TrmL, contains SPOUT domain (COG0219; EC 2.1.1.207): DAI18_RS06155 (WP_107888941.1, 154 aa)
  (1) cytidine(34) in tRNA + S-adenosyl-L-methionine = 2'-O-methylcytidine(34) in tRNA + S-adenosyl-L-homocysteine + H(+). (2) 5-carboxymethylaminomethyluridine(34) in tRNA(Leu) + S-adenosyl-L-methionine = 5-carboxymethylaminomethyl-2'-O-methyluridine(34) in tRNA(Leu) + S-adenosyl-L-homocysteine + H(+)
- TrmO, tRNA (Thr-GGU) A37 N6-methylase (COG1720; EC 2.1.1.-): DAI18_RS08160 (WP_028499243.1, 233 aa)
- TrmR, tRNA 5-hydroxyU34 O-methylase TrmR/YrrM (COG4122; EC 2.1.1.-): DAI18_RS15755 (WP_107889887.1, 195 aa)
- Trm14, tRNA-G6 N2-methylase Trm14 (COG0116; EC 2.1.1.256): DAI18_RS09710 (WP_028500097.1, 382 aa)
  guanosine(6) in tRNA + S-adenosyl-L-methionine = N(2)-methylguanosine(6) in tRNA + S-adenosyl-L-homocysteine + H(+)
- TruA, tRNA-U38,U39,U40 pseudouridine synthase TruA (COG0101; EC 5.4.99.12): DAI18_RS13635 (WP_028498889.1, 258 aa)
  uridine(38/39/40) in tRNA = pseudouridine(38/39/40) in tRNA
- TruB, tRNA-U55 pseudouridine synthase TruB (COG0130; EC 5.4.99.25): DAI18_RS01145 (WP_107888565.1, 313 aa)
  uridine(55) in tRNA = pseudouridine(55) in tRNA
Not found in this genome: MiaE (COG4445), Pcc1 (COG2892), Trm11 (COG1041), QueA (COG0809), CCA1 (COG1746), Cgi121 (COG1617), Gcd14 (COG2519), Pus10 (COG1258), SEN2 (COG1676), Tan1 (COG1818), Thg1 (COG4021), TiaS (COG1571), TmcA (COG1444), TmcAL (COG1323), Trl1 (COG5324), Trm5 (COG2520), TrmFO (COG1206), CmoB (COG0500), TrmK (COG2384), TrmN6 (COG4123), TrmY (COG1901), Trm1 (COG1867), Trm10 (COG2419), TruD (COG0585), Tyw1 (COG0731), Tyw3 (COG1590),  (COG2117)

Pathway or system: tRNA modification.
